Organism: Aquitalea magnusonii H3, genome GCF_002217795.2 (Betaproteobacteria); 4 of 4 orthologous groups of one pathway present.

- SerA, Phosphoglycerate dehydrogenase (COG0111; EC 1.1.1.95): DLM_RS01110 (WP_089083991.1, 307 aa), DLM_RS20445 (WP_089083066.1, 309 aa)
  (2R)-3-phosphoglycerate + NAD(+) = 3-phosphooxypyruvate + NADH + H(+)
- SerC, Phosphoserine aminotransferase (COG1932; EC 2.6.1.52): DLM_RS09170 (WP_089083358.1, 361 aa)
  (1) O-phospho-L-serine + 2-oxoglutarate = 3-phosphooxypyruvate + L-glutamate. (2) 4-(phosphooxy)-L-threonine + 2-oxoglutarate = (R)-3-hydroxy-2-oxo-4-phosphooxybutanoate + L-glutamate
- SerB, Phosphoserine phosphatase (COG0560; EC 3.1.3.3): DLM_RS01380 (WP_231959990.1, 222 aa), DLM_RS05140 (WP_089085279.1, 425 aa), DLM_RS15080 (WP_089085668.1, 280 aa), DLM_RS15575 (WP_089085577.1, 228 aa)
  (1) O-phospho-L-serine + H2O = L-serine + phosphate. (2) O-phospho-D-serine + H2O = D-serine + phosphate
- GlyA, Glycine/serine hydroxymethyltransferase (COG0112; EC 2.1.2.1): DLM_RS02275 (WP_045845685.1, 415 aa)
  (6R)-5,10-methylene-5,6,7,8-tetrahydrofolate + glycine + H2O = (6S)-5,6,7,8-tetrahydrofolate + L-serine

Pathway or system: Serine biosynthesis.
